L-methionine biosynthesis via de novo pathway in Pedococcus dokdonensis

Class: Amino-acid biosynthesis. Proteins placed by automatic annotation (unreviewed entries).

Sub-pathway: L-homoserine from L-aspartate
Step 1 of 3: aspartate kinase (EC 2.7.2.4). Genes: SAMN04489867_3314 (A0A1H0UGL7)
  L-aspartate + ATP = 4-phospho-L-aspartate + ADP [RHEA:23776]
Step 2 of 3: aspartate-semialdehyde dehydrogenase (EC 1.2.1.11). Genes: asd (SAMN04489867_1464, A0A1H0Q502)
  L-aspartate 4-semialdehyde + phosphate + NADP(+) = 4-phospho-L-aspartate + NADPH + H(+) [RHEA:24284]
Step 3 of 3: homoserine dehydrogenase (EC 1.1.1.3). Genes: SAMN04489867_0255 (A0A1H0LC81)
  L-homoserine + NAD(+) = L-aspartate 4-semialdehyde + NADH + H(+) [RHEA:15757]
  L-homoserine + NADP(+) = L-aspartate 4-semialdehyde + NADPH + H(+) [RHEA:15761]

Sub-pathway: L-methionine from L-homocysteine (MetH route)
Step 1 of 1: methionine synthase (EC 2.1.1.13). Genes: SAMN04489867_1057 (A0A1H0NWD4)
  (6S)-5-methyl-5,6,7,8-tetrahydrofolate + L-homocysteine = (6S)-5,6,7,8-tetrahydrofolate + L-methionine [RHEA:11172]

Sub-pathway: O-acetyl-L-homoserine from L-homoserine
Step 1 of 1: homoserine O-acetyltransferase (EC 2.3.1.31). Genes: metXA (SAMN04489867_0625, A0A1H0MIR2)
  L-homoserine + acetyl-CoA = O-acetyl-L-homoserine + CoA [RHEA:13701]
